NAD(+) biosynthesis in Mycolicibacterium austroafricanum

Class: Cofactor biosynthesis. Proteins placed by automatic annotation (unreviewed entries).

Sub-pathway: iminoaspartate from L-aspartate (oxidase route)
Step 1 of 1: L-aspartate oxidase (EC 1.4.3.16). Genes: nadB (AELLOGFF_02779, A0A5S9NPD5)
  L-aspartate + O2 = iminosuccinate + H2O2 [RHEA:25876]

Sub-pathway: nicotinate D-ribonucleotide from nicotinate
Step 1 of 1: nicotinate phosphoribosyltransferase (EC 6.3.4.21). Genes: pncB1 (AELLOGFF_04119, A0A5S9QIQ7)
  5-phospho-alpha-D-ribose 1-diphosphate + nicotinate + ATP + H2O = nicotinate beta-D-ribonucleotide + ADP + phosphate + diphosphate [RHEA:36163]

Sub-pathway: nicotinate D-ribonucleotide from quinolinate
Step 1 of 1: nicotinate-nucleotide diphosphorylase (carboxylating) (EC 2.4.2.19). Genes: nadC (AELLOGFF_02780, A0A5S9NPD8)
  nicotinate beta-D-ribonucleotide + CO2 + diphosphate = quinolinate + 5-phospho-alpha-D-ribose 1-diphosphate + 2 H(+) [RHEA:12733]

Sub-pathway: deamido-NAD(+) from nicotinate D-ribonucleotide
Step 1 of 1: nicotinate-nucleotide adenylyltransferase (EC 2.7.7.18). Genes: nadD (AELLOGFF_01875, A0A5S9R9H0)
  nicotinate beta-D-ribonucleotide + ATP + H(+) = deamido-NAD(+) + diphosphate [RHEA:22860]

Sub-pathway: NAD(+) from deamido-NAD(+) (L-Gln route)
Step 1 of 1: NAD(+) synthase (glutamine-hydrolyzing) (EC 6.3.5.1). Genes: nadE (AELLOGFF_01886, A0A5S9R8X1)
  deamido-NAD(+) + L-glutamine + ATP + H2O = L-glutamate + AMP + diphosphate + NAD(+) + H(+) [RHEA:24384]

Not placed at a step:
Other members. Genes: nadA (AELLOGFF_02778, A0A5S9NPB7)
